Organism: Gossypium hirsutum
Source: MapMan bin assignment (PLAZA 5.0)

Genes assigned to this bin (10):
Gohir.A08G247600, Gohir.D05G243800, Gohir.A05G269800, Gohir.A05G242400, Gohir.D11G012600, Gohir.D08G268700, Gohir.D03G060609, Gohir.A02G112703, Gohir.A11G015600, Gohir.D05G271800

MapMan bin: RNA processing > pre-mRNA splicing > spliceosome-associated non-snRNP factor activities > splicing factor (NSR)
Identifier: 16.2.6.6
Parent bin: RNA processing > pre-mRNA splicing > spliceosome-associated non-snRNP factor activities
